Organism: Magnolia biondii
Source: MapMan bin assignment (PLAZA 5.0)

Aldose 6-phosphate reductase (1):
MBI09_g13762_MAGBIO

Dehydrogenase (2):
MBI04_g40840_MAGBIO, MBI06_g38705_MAGBIO

MapMan bin: Carbohydrate metabolism > sorbitol metabolism
Identifier: 3.5
Parent bin: Carbohydrate metabolism
Child terms with annotated genes: Carbohydrate metabolism > sorbitol metabolism > aldose 6-phosphate reductase (1); Carbohydrate metabolism > sorbitol metabolism > sorbitol dehydrogenase (2)
